DNA replication in Lutibacter maritimus

Class: Genetic information processing. Proteins placed by automatic annotation (unreviewed entries).

Member: ribonucleoside-diphosphate reductase (EC 1.17.4.1). Genes: SAMN04488006_1078 (A0A1I6PIN4)
  a 2'-deoxyribonucleoside 5'-diphosphate + [thioredoxin]-disulfide + H2O = a ribonucleoside 5'-diphosphate + [thioredoxin]-dithiol [RHEA:23252]
Other members. Genes: SAMN04488006_1077 (A0A1I6PIU4)
